# Quorum sensing - Bacteroidales bacterium CF
KEGG pathway bacc02024
Organism: Bacteroidales bacterium CF (Prokaryotes > Bacteria > Bacteroidota > unclassified Bacteroidales)
Genes are placed on KEGG's reference pathway by orthology. The organism may not use every step.
Class: Cellular Processes > Cellular community - prokaryotes

Quorum sensing (QS) is a regulatory system that allows bacteria to share information about cell density and adjust gene expression accordingly. All QS bacteria produce and release chemical signal molecules called autoinducers (AIs) that increase in concentration as a function of cell density. The most commonly studied AIs belong to one of the following three categories: acylated homoserine lactones, also referred to as AI-1, used by Gram-negative bacteria; peptide signals, used by Gram-positive bacteria; and AI-2, used by both Gram-negative and Gram-positive bacteria. QS can be divided into at least 4 steps: production of AIs by the bacterial cell; release of AIs, either actively or passively, into the surrounding environment; recognition of AIs by specific receptors; and leading to changes in gene regulation once they exceed a threshold concentration. The processes controlled by QS include virulence, competence, conjugation, antibiotic production, motility, sporulation, and biofilm formation.

[Interactions and regulation (reference wiring, genes placed by orthology)]
- luxS is linked to R-THMF (relation type not given).

[Genes]
- luxS (BRDCF_p191): S-ribosylhomocysteine lyase [K07173; EC 4.4.1.21]
- fadD (BRDCF_p540): Putative long-chain-fatty-acid--CoA ligase [K01897; EC 6.2.1.3]
- fadD15 (BRDCF_p479): Long-chain-fatty-acid--CoA ligase FadD15 [K01897; EC 6.2.1.3]
- BRDCF_p2309: Putative long-chain-fatty-acid--CoA ligase [K01897; EC 6.2.1.3]
- BRDCF_p1162: Putative long-chain-fatty-acid--CoA ligase [K01897; EC 6.2.1.3]
- BRDCF_p1078: Long-chain-fatty-acid--CoA ligase FadD15 [K01897; EC 6.2.1.3]
- manA (BRDCF_p424): Mannan endo-1,4-beta-mannosidase [K01218; EC 3.2.1.78]
- BRDCF_p1879: Mannan endo-1,4-beta-mannosidase [K01218; EC 3.2.1.78]
- BRDCF_p1826: Heavy Metal Efflux Pump CzcA Family [K18139]
- lagD (BRDCF_p594): Lactococcin-G-processing and transport ATP-binding protein LagD [K20344]
- oxaA (BRDCF_p1179): Inner membrane protein oxaA [K03217]
- secDF (BRDCF_p2217): Protein translocase subunit SecDF [K12257]
- BRDCF_p1536: hypothetical protein [K03073]
- BRDCF_p82: Preprotein Translocase SecG Subunit [K03075]
- secY (BRDCF_p1767): Preprotein translocase subunit secY [K03076]
- BRDCF_p1313: hypothetical protein [K03210]
- secA (BRDCF_p762): Protein translocase subunit secA [K03070; EC 7.4.2.8]
- ftsY (BRDCF_p775): Cell division protein ftsY-like protein [K03110]
- ffh (BRDCF_p1194): Signal recognition particle protein [K03106; EC 3.6.5.4]
